Pathway: Homologous recombination - Desulfotalea psychrophila
KEGG pathway dps03440
Organism: Desulfotalea psychrophila (Prokaryotes > Bacteria > Thermodesulfobacteriota > Desulfotalea)
Genes are placed on KEGG's reference pathway by orthology. The organism may not use every step.
Class: Genetic Information Processing > Replication and repair

Homologous recombination (HR) is essential for the accurate repair of DNA double-strand breaks (DSBs), potentially lethal lesions. HR takes place in the late S-G2 phase of the cell cycle and involves the generation of a single-stranded region of DNA, followed by strand invasion, formation of a Holliday junction, DNA synthesis using the intact strand as a template, branch migration and resolution. It is investigated that RecA/Rad51 family proteins play a central role. The breast cancer susceptibility protein Brca2 and the RecQ helicase BLM (Bloom syndrome mutated) are tumor suppressors that maintain genome integrity, at least in part, through HR.

## Genes
- DP1929: related to single-strand DNA-specific exonuclease [K07462; EC 3.1.-.-]
- DP2579: probable single-strand binding protein (Ssb) [K03111]
- DP2958: probable RecA protein [K03553]
- DP1087: probable DNA polymerase I [K02335; EC 2.7.7.7]
- DP1344: related to exodeoxyribonuclease V, beta chain [K03582; EC 3.1.11.5]
- DP1343: related to exodeoxyribonuclease V, gamma chain [K03583; EC 3.1.11.5]
- DP1345: related to exodeoxyribonuclease V, alpha chain [K03581; EC 3.1.11.5]
- DP1663: related to DNA polymerase III, alpha subunit [K02337; EC 2.7.7.7]
- DP0648: probable DNA polymerase III, beta chain [K02338; EC 2.7.7.7]
- DP1431: related to DNA polymerase III, subunit gamma/tau [K02343; EC 2.7.7.7]
- DP0888: hypothetical protein [K02340; EC 2.7.7.7]
- DP0784: related to DNA polymerase III, delta subunit [K02341; EC 2.7.7.7]
- DP0965: probable DNA polymerase III, epsilon chain [K02342; EC 2.7.7.7]
- DP2206: related to primosomal protein N' (PriA) [K04066; EC 5.6.2.4]
